Anaplerotic Reactions in Vibrio natriegens NBRC 15636 = ATCC 14048 = DSM 759
Subsystem of modelBC (27410/27410-2020-group-project-group-7_vibrio-natriegens), a genome-scale metabolic model of Vibrio natriegens NBRC 15636 = ATCC 14048 = DSM 759. It holds 7 reactions and 12 genes.
The model file names no subsystems; reactions are grouped by the subsystem or pathway that their identifiers have in BiGG, VMH, KEGG or MetaCyc, so a group may be only a fragment of its pathway.

1. Isocitrate lyase (ICL), EC 4.1.3.1
   Isocitrate → Glyoxylate + Succinate  (cytosol)
   Genes: WP_020333635.1 Closed in the default model.

2. Malate synthase (MALS), EC 2.3.3.9
   Acetyl-CoA + Glyoxylate + H2O → CoA + H+ + L-Malate  (cytosol)
   Genes: WP_014230918.1 or WP_014233551.1

3. Malic enzyme (NAD) (ME1), EC 1.1.1.39
   L-Malate + NAD+ → CO2 + NADH + Pyruvate  (cytosol)
   Genes: WP_014231589.1 or WP_014233167.1

4. Inorganic diphosphatase (PPA), EC 3.6.1.1
   H2O + Diphosphate → H+ + 2 Phosphate  (cytosol)
   Genes: WP_014230697.1 or WP_014230908.1 or WP_014231511.1 or WP_024372917.1 or WP_024372975.1

5. Inorganic triphosphatase (PPA2), EC 3.6.1.25
   H2O + Inorganic triphosphate → H+ + Phosphate + Diphosphate  (cytosol)
   Genes: WP_014230908.1 or WP_024372917.1 or WP_024372975.1

6. Phosphoenolpyruvate carboxylase (PPC), EC 4.1.1.31
   CO2 + H2O + Phosphoenolpyruvate ⇌ H+ + Oxaloacetate + Phosphate  (cytosol)
   Genes: WP_014233161.1

7. Phosphoenolpyruvate carboxykinase (PPCK), EC 4.1.1.49
   ATP + Oxaloacetate → ADP + CO2 + Phosphoenolpyruvate  (cytosol)
   Genes: WP_014230529.1 Closed in the default model.

Genes: WP_020333635.1, WP_014230918.1, WP_014233551.1, WP_014231589.1, WP_014233167.1, WP_014230697.1, WP_014230908.1, WP_014231511.1, WP_024372917.1, WP_024372975.1, WP_014233161.1, WP_014230529.1